3,4-dihydroxybenzoate biosynthesis in Penicillium antarcticum

Class: Aromatic compound metabolism. Proteins placed by automatic annotation (unreviewed entries).

Sub-pathway: 3,4-dihydroxybenzoate from 3-dehydroquinate
Step 1 of 2: 3-dehydroquinate dehydratase (EC 4.2.1.10). Genes: qutE (PENANT_c002G09905, A0A1V6QKA2)
  3-dehydroquinate = 3-dehydroshikimate + H2O [RHEA:21096]
